7,8-dihydroneopterin triphosphate biosynthesis in Fusarium poae

Class: Cofactor biosynthesis. Proteins placed by automatic annotation (unreviewed entries).

Sub-pathway: 7,8-dihydroneopterin triphosphate from GTP
Step 1 of 1: GTP cyclohydrolase I (EC 3.5.4.16). Genes: FPOA_07981 (A0A1B8AM44)
  GTP + H2O = 7,8-dihydroneopterin 3'-triphosphate + formate + H(+) [RHEA:17473]

Not placed at a step:
Other members. Genes: FPOA_13554 (A0A1B8A547)
